One subsystem of AGORA2 Prevotella veroralis F0319, a genome-scale metabolic model of Prevotella veroralis F0319, version 2.01: 5 reactions and 14 genes.
Reactions are grouped by the subsystem they have in other AGORA2 strains.

1. GTP:alpha-D-glucose-1-phosphate guanylyltransferase
   D-Glucose 1-phosphate + GTP + H+ => GDP-glucose + Diphosphate  (cytoplasm)
   Genes: WP_004382448.1 or WP_039851435.1 or HMPREF0973_RS07710 or HMPREF0973_RS03090

2. CDP-3,6-dideoxy-D-glucose 2-epimerase
   CDP-3,6-dideoxy-D-glucose <=> CDP-3,6-dideoxy-D-mannose  (cytoplasm)
   Genes: HMPREF0973_RS03795 or WP_004382614.1

3. Glucose-1-Phosphate Thymidylyltransferase, EC 2.7.7.24
   dTTP + D-Glucose 1-phosphate + H+ => dTDP-glucose(2-) + Diphosphate  (cytoplasm)
   Genes: HMPREF0973_RS04280 or WP_004382737.1

4. DTDPglucose 4, 6-Dehydratase, EC 4.2.1.46
   dTDP-glucose(2-) => dTDP-4-dehydro-6-deoxy-alpha-D-glucose(2-) + H2O  (cytoplasm)
   Genes: HMPREF0973_RS04545 or WP_004382049.1 or HMPREF0973_RS01560 or WP_004382805.1

5. ATP:D-ribose-5-phosphate 1-phosphotransferase
   ATP + alpha-D-Ribose 5-phosphate <=> ADP + H+ + D-Ribose 1,5-bisphosphate  (cytoplasm)
   Genes: HMPREF0973_RS08395 or WP_004383784.1

Subsystem: Nucleotide sugar metabolism